Nucleotide excision repair - Opacimonas immobilis
KEGG pathway oim03420
Organism: Opacimonas immobilis (Prokaryotes > Bacteria > other Gammaproteobacteria > Opacimonas)
The steps and any description are KEGG's general ones. This genome's genes are matched to them by orthology.
Only part of this genome's gene assignments is listed here.
Class: Genetic Information Processing > Replication and repair

Genes:
ligA (ACM613_10350): DNA ligase (NAD+) [K01972; EC 6.5.1.2]
polA (ACM613_03355): DNA polymerase I [K02335; EC 2.7.7.7]
ACM613_03040: UvrD-helicase domain-containing protein [K03657; EC 5.6.2.4]
uvrB (ACM613_07160): excinuclease ABC subunit B [K03702]
uvrC (ACM613_08600): excinuclease ABC subunit C [K03703]
mfd (ACM613_09320): transcription-repair coupling factor (superfamily II helicase) [K03723; EC 5.6.2.4]
